# Thiamine metabolism - Halogeometricum borinquense
KEGG pathway hbo00730
Organism: Halogeometricum borinquense (Prokaryotes > Archaea > Methanobacteriota > Halogeometricum)
Genes are placed on KEGG's reference pathway by orthology. The organism may not use every step.
Class: Metabolism > Metabolism of cofactors and vitamins

Thiamine biosynthesis, archaea, AIR (+ NAD+) => TMP/TPP (module M00896, complete in this genome):
1. Glycine + NAD+ => ADP-5-ethyl-4-methylthiazole-2-carboxylate. NAD+ + Glycine + Hydrogen sulfide <=> Nicotinamide + ADP-5-ethyl-4-methylthiazole-2-carboxylate + 3 H2O (R12026, EC 2.4.2.59). Catalysed by sulfide-dependent adenosine diphosphate thiazole synthase: Hbor_25460.
2. ADP-5-ethyl-4-methylthiazole-2-carboxylate => 2-(2-Carboxy-4-methylthiazol-5-yl)ethyl phosphate. Reaction R10711. No gene is listed for this step.
3. New starting compound: Aminoimidazole ribotide => 4-Amino-2-methyl-5-(phosphooxymethyl)pyrimidine. Aminoimidazole ribotide + S-Adenosyl-L-methionine <=> 4-Amino-2-methyl-5-(phosphooxymethyl)pyrimidine + 5'-Deoxyadenosine + L-Methionine + Formate + CO (R03472, EC 4.1.99.17). Catalysed by phosphomethylpyrimidine synthase: Hbor_14920.
4. 4-Amino-2-methyl-5-(phosphooxymethyl)pyrimidine => 4-Amino-5-hydroxymethyl-2-methylpyrimidine diphosphate. ATP + 4-Amino-2-methyl-5-(phosphooxymethyl)pyrimidine <=> ADP + 4-Amino-5-hydroxymethyl-2-methylpyrimidine diphosphate (R04509, EC 2.7.4.7). Catalysed by hydroxymethylpyrimidine kinase / phosphomethylpyrimidine kinase / thiamine-phosphate diphosphorylase: Hbor_34650.
5. 4-Amino-5-hydroxymethyl-2-methylpyrimidine diphosphate + 2-(2-Carboxy-4-methylthiazol-5-yl)ethyl phosphate => Thiamin monophosphate. 4-Amino-5-hydroxymethyl-2-methylpyrimidine diphosphate + 2-(2-Carboxy-4-methylthiazol-5-yl)ethyl phosphate <=> Thiamin monophosphate + Diphosphate + CO2 (R10712, EC 2.5.1.3). Catalysed by thiamine-phosphate pyrophosphorylase: Hbor_34620; hydroxymethylpyrimidine kinase / phosphomethylpyrimidine kinase / thiamine-phosphate diphosphorylase: Hbor_34650.
6. Thiamin monophosphate => Thiamin diphosphate. ATP + Thiamin monophosphate <=> ADP + Thiamin diphosphate (R00617, EC 2.7.4.16). Catalysed by thiamine-monophosphate kinase: Hbor_04620.

Thiamine salvage pathway, HMP/HET => TMP (module M00899, complete in this genome):
1. 5-(2-Hydroxyethyl)-4-methylthiazole => 4-Methyl-5-(2-phosphooxyethyl)thiazole. ATP + 5-(2-Hydroxyethyl)-4-methylthiazole <=> ADP + 4-Methyl-5-(2-phosphooxyethyl)thiazole (R04448, EC 2.7.1.50). Catalysed by hydroxyethylthiazole kinase: Hbor_34630.
2. New starting compound: 4-Amino-5-hydroxymethyl-2-methylpyrimidine => 4-Amino-2-methyl-5-(phosphooxymethyl)pyrimidine. ATP + 4-Amino-5-hydroxymethyl-2-methylpyrimidine <=> ADP + 4-Amino-2-methyl-5-(phosphooxymethyl)pyrimidine (R03471, EC 2.7.1.49). Catalysed by hydroxymethylpyrimidine kinase / phosphomethylpyrimidine kinase / thiamine-phosphate diphosphorylase: Hbor_34650.
3. 4-Amino-2-methyl-5-(phosphooxymethyl)pyrimidine => 4-Amino-5-hydroxymethyl-2-methylpyrimidine diphosphate. Reaction R04509 (Hbor_34650), as in step 4 of module M00896.
4. 4-Amino-5-hydroxymethyl-2-methylpyrimidine diphosphate + 4-Methyl-5-(2-phosphooxyethyl)thiazole => Thiamin monophosphate. 4-Amino-5-hydroxymethyl-2-methylpyrimidine diphosphate + 4-Methyl-5-(2-phosphooxyethyl)thiazole <=> Diphosphate + Thiamin monophosphate (R03223, EC 2.5.1.3). Catalysed by thiamine-phosphate pyrophosphorylase: Hbor_34620; hydroxymethylpyrimidine kinase / phosphomethylpyrimidine kinase / thiamine-phosphate diphosphorylase: Hbor_34650.

Further reactions:
  Adenylyl-[sulfur-carrier protein] => Thiocarboxy-[sulfur-carrier protein]. [Enzyme]-S-sulfanylcysteine + Adenylyl-[sulfur-carrier protein] + Reduced acceptor <=> AMP + Thiocarboxy-[sulfur-carrier protein] + [Enzyme]-cysteine + Acceptor (R07461, EC 2.8.1.4). Catalysed by tRNA uracil 4-sulfurtransferase: Hbor_15670.
  Thiamin diphosphate => Thiamin triphosphate. Thiamin diphosphate + ADP <=> Thiamin triphosphate + AMP (R11319, EC 2.7.4.3). Catalysed by adenylate kinase: Hbor_09180.
  Thiamine => 4-Amino-5-hydroxymethyl-2-methylpyrimidine + 5-(2-Hydroxyethyl)-4-methylthiazole. Thiamine + H2O <=> 4-Amino-5-hydroxymethyl-2-methylpyrimidine + 5-(2-Hydroxyethyl)-4-methylthiazole + H+ (R02133, EC 3.5.99.2). Catalysed by thiaminase (transcriptional activator TenA): Hbor_30560, Hbor_30570.
  4-Amino-5-aminomethyl-2-methylpyrimidine => 4-Amino-5-hydroxymethyl-2-methylpyrimidine. 4-Amino-5-aminomethyl-2-methylpyrimidine + H2O <=> 4-Amino-5-hydroxymethyl-2-methylpyrimidine + Ammonia (R09993, EC 3.5.99.2). Catalysed by thiaminase (transcriptional activator TenA): Hbor_30560, Hbor_30570.

Modules complete in this genome:
  Thiamine biosynthesis, archaea, AIR (+ NAD+) => TMP/TPP (M00896)
  Thiamine salvage pathway, HMP/HET => TMP (M00899)
